Histidine metabolism in Actinoplanes globisporus DSM 43857
Subsystem of EMBL GEMs Actinoplanes globisporus DSM 43857, a genome-scale metabolic model of Actinoplanes globisporus DSM 43857. It holds 16 reactions and 21 genes.
The model file names no subsystems; reactions are grouped by the subsystem or pathway that their identifiers have in BiGG, VMH, KEGG or MetaCyc, so a group may be only a fragment of its pathway.

1. Allantoate amidinohydrolase  reversible (ALLTAHr), EC 3.5.3.4
   Allantoate + H2O ⇌ (-)-Ureidoglycolate + Urea  (cytosol)
   Genes: WP_020514209.1 or WP_020517720.1

2. Phosphoribosylpyrophosphate synthetase (PRPPS), EC 2.7.6.1
   ATP + Alpha-D-Ribose 5-phosphate ⇌ AMP + H+ + 5-Phospho-alpha-D-ribose 1-diphosphate  (cytosol)
   Genes: WP_020512895.1 or WP_020514763.1

3. ATP phosphoribosyltransferase (ATPPRT), EC 2.4.2.17
   ATP + 5-Phospho-alpha-D-ribose 1-diphosphate → Diphosphate + 1-(5-Phosphoribosyl)-ATP  (cytosol)
   Genes: WP_020517529.1

4. Phosphoribosyl-ATP pyrophosphatase (PRATPP), EC 3.6.1.31
   H2O + 1-(5-Phosphoribosyl)-ATP → H+ + Diphosphate + 1-(5-Phosphoribosyl)-AMP  (cytosol)
   Genes: WP_026206900.1

5. Phosphoribosyl-AMP cyclohydrolase (PRAMPC), EC 3.5.4.19
   H2O + 1-(5-Phosphoribosyl)-AMP → 1-(5-Phosphoribosyl)-5-[(5-phosphoribosylamino)methylideneamino]imidazole-4-carboxamide  (cytosol)
   Genes: WP_020513432.1

6. 1-(5-phosphoribosyl)-5-[(5-phosphoribosylamino)methylideneamino)imidazole-4-carboxamide isomerase (PRMICI), EC 5.3.1.16
   1-(5-Phosphoribosyl)-5-[(5-phosphoribosylamino)methylideneamino]imidazole-4-carboxamide ⇌ 5-[(5-phospho-1-deoxyribulos-1-ylamino)methylideneamino]-1-(5-phosphoribosyl)imidazole-4-carboxamide  (cytosol)
   Genes: WP_020513408.1

7. Imidazole-glycerol-3-phosphate synthase (IG3PS), EC 4.1.3.-
   L-Glutamine + 5-[(5-phospho-1-deoxyribulos-1-ylamino)methylideneamino]-1-(5-phosphoribosyl)imidazole-4-carboxamide → 5-Amino-1-(5-Phospho-D-ribosyl)imidazole-4-carboxamide + D-erythro-1-(Imidazol-4-yl)glycerol 3-phosphate + L-Glutamate + H+  (cytosol)
   Genes: WP_026206090.1

8. Imidazoleglycerol-phosphate dehydratase (IGPDH), EC 4.2.1.19
   D-erythro-1-(Imidazol-4-yl)glycerol 3-phosphate → H2O + 3-(Imidazol-4-yl)-2-oxopropyl phosphate  (cytosol)
   Genes: WP_020513404.1

9. Histidinol-phosphate transaminase (HSTPT), EC 2.6.1.9
   L-Glutamate + 3-(Imidazol-4-yl)-2-oxopropyl phosphate → 2-Oxoglutarate + L-Histidinol phosphate  (cytosol)
   Genes: WP_020513147.1 or WP_020513403.1 or WP_020514558.1

10. Histidinol-phosphatase (HISTP), EC 3.1.3.15
   H2O + L-Histidinol phosphate → L-Histidinol + Phosphate  (cytosol)
   Genes: WP_020513726.1

11. Histidinol dehydrogenase (HISTD), EC 1.1.1.23
   H2O + L-Histidinol + 2 NAD+ → 3 H+ + L-Histidine + 2 NADH  (cytosol)
   Genes: WP_051115329.1

12. Histidase r (HISDr), EC 4.3.1.3
   L-Histidine → Ammonium + Urocanate  (cytosol)
   Genes: WP_020514206.1

13. Urocanase (URCN), EC 4.2.1.49
   H2O + Urocanate → 4-Imidazolone-5-propanoate  (cytosol)
   Genes: WP_020514210.1

14. Imidazolonepropionase (IZPN), EC 3.5.2.7
   H2O + 4-Imidazolone-5-propanoate → H+ + N-Formimidoyl-L-glutamate  (cytosol)
   Genes: WP_020511337.1 or WP_020511564.1 or WP_020514207.1

15. FORGLUIH, EC 3.5.3.13
   2 H+ + H2O + N-Formimidoyl-L-glutamate → Ammonia + N-Formyl-L-glutamate  (cytosol)
   Genes: WP_020514208.1

16. N-Formyl-L-glutamate amidohydrolase (NFORGLUAH), EC 3.5.1.68
   H2O + N-Formyl-L-glutamate → Formate + L-Glutamate + 2 H+  (cytosol)